# Protein biosynthesis > translation initiation > mRNA loading > eIF-iso4F unwinding complex

Organism: Fragaria vesca
Source: MapMan bin assignment (PLAZA 5.0)

Protein biosynthesis > translation initiation > mRNA loading > eIF-iso4F unwinding complex > component eIF-iso4E (1):
FvH4_4g04440

Protein biosynthesis > translation initiation > mRNA loading > eIF-iso4F unwinding complex > component eIF-iso4G (2):
FvH4_1g00720 FvH4_2g41200

Identifier: 17.4.2.4
Parent bin: Protein biosynthesis > translation initiation > mRNA loading
Child terms with annotated genes: Protein biosynthesis > translation initiation > mRNA loading > eIF-iso4F unwinding complex > component eIF-iso4E (1); Protein biosynthesis > translation initiation > mRNA loading > eIF-iso4F unwinding complex > component eIF-iso4G (2)
